2838238.5 (emmamglass/PATHGENN): Drug metabolism - cytochrome P450
Organism: Leptospira sp. mild_001
8 reactions and 18 genes.
The model file names no subsystems; reactions are grouped by the subsystem or pathway that their identifiers have in BiGG, VMH, KEGG or MetaCyc, so a group may be only a fragment of its pathway.
Identifiers like amyc:CU254_15270 are KEGG genes, often of other species, which seem to stand in for this genome's matching genes.

- Tamoxifen + NADPH + O2 <=> Tamoxifen N-oxide + H2O + NADP in the cytosol. tamoxifen,NADPH:oxygen oxidoreductase (N-oxide-forming) (EC 1.14.13.8), encoded by amyc:CU254_15270 or toq:HCG51_04390 or laj:A0128_18850.
- 2-Phenyl-1,3-propanediol monocarbamate + NAD <=> 3-Carbamoyl-2-phenylpropionaldehyde + NADH + H+ in the cytosol. 2-phenyl-1,3-propanediol monocarbamate:NAD+ oxidoreductase (EC 1.1.1.1), encoded by lil:LA_3354 or lic:LIC_11586 or lil:LA_2361 or tpe:Tpen_1516 or bxe:Bxe_C1266 or lic:LIC_11357 or lil:LA_0325.
- 4-Hydroxy-5-phenyltetrahydro-1,3-oxazin-2-one + NAD => 5-Phenyl-1,3-oxazinane-2,4-dione + NADH + H+ in the cytosol. 4-hydroxy-5-phenyltetrahydro-1,3-oxazin-2-one:NAD+ oxidoreductase (EC 1.1.1.1), encoded by lil:LA_3354 or lic:LIC_11586 or lil:LA_2361 or tpe:Tpen_1516 or bxe:Bxe_C1266 or lic:LIC_11357 or lil:LA_0325.
- Aldophosphamide + NADH + H+ <=> Alcophosphamide + NAD in the cytosol. alcophosphamide:NAD+ oxidoreductase (EC 1.1.1.1), encoded by lil:LA_3354 or lic:LIC_11586 or lil:LA_2361 or tpe:Tpen_1516 or bxe:Bxe_C1266 or lic:LIC_11357 or lil:LA_0325.
- GSH + Aldophosphamide <=> 4-Glutathionyl cyclophosphamide + H2O in the cytosol. 4-Glutathionyl Cyclophosphamide Hydrolase (EC 2.5.1.18), encoded by lil:LA_0595 or pmt:PMT_1961 or rsm:CMR15_20106 or lil:LA_2623 or rso:RSc0992 or sjp:SJA_C1-19860.
- Demethylcitalopram + H2O + O2 => Citalopram aldehyde + H2O2 + Methanamine in the cytosol. Demethylcitalopram:Oxygen Oxidoreductase(Deaminating)(Flavin-Containing) (EC 1.4.3.4), encoded by cthe:Chro_2389 or grs:C7S20_17155.
- Citalopram + H2O + O2 <=> (CH3)2NH + H2O2 + Citalopram aldehyde in the cytosol. Citalopram:oxygen oxidoreductase(deaminating)(flavin-containing) (EC 1.4.3.4), encoded by cthe:Chro_2389 or grs:C7S20_17155.
- Didemethylcitalopram + H2O + O2 => NH3 + H2O2 + Citalopram aldehyde in the cytosol. Didemethylcitalopram:Oxygen Oxidoreductase(Deaminating)(Flavin-Containing) (EC 1.4.3.4), encoded by cthe:Chro_2389 or grs:C7S20_17155.